Glycine biosynthesis in Aerolutibacter ruishenii

Class: Amino-acid biosynthesis. Proteins placed by automatic annotation (unreviewed entries).

Sub-pathway: glycine from L-serine
Step 1 of 1: glycine hydroxymethyltransferase (EC 2.1.2.1). Genes: glyA (IP93_00200, A0A562M2N1)
  (6R)-5,10-methylene-5,6,7,8-tetrahydrofolate + glycine + H2O = (6S)-5,6,7,8-tetrahydrofolate + L-serine [RHEA:15481]
